A KEGG organism pathway
Organism: Falco peregrinus (peregrine falcon) (Eukaryotes > Animals > Birds > Falconiformes)
The steps and any description are KEGG's general ones. This genome's genes are matched to them by orthology.

[Genes]
  SRP54 (101923373): signal recognition particle 54 [K03106; EC 3.6.5.4]
  SEC61A1 (101912538): Sec61 translocon alpha 1 subunit [K10956]
  SEC61A2 (101914707): Sec61 translocon alpha 2 subunit [K10956]
  SEC61B (101912518): Sec61 translocon beta subunit [K09481]
  SEC61G (101924776): Sec61 translocon gamma subunit [K07342]
  SEC62 (101912347): SEC62 homolog, preprotein translocation factor [K12275]
  SEC63 (101919166): SEC63 homolog, protein translocation regulator [K09540]
  HSPA5 (101913530): heat shock protein family [K09490; EC 5.6.1.10]
  SRP9 (101919263): signal recognition particle 9 [K03109]
  SRP14 (101916294): signal recognition particle 14 [K03104]
  SRP72 (101918671): signal recognition particle 72 [K03108]
  SRP68 (101912247): signal recognition particle 68 [K03107]
  SRP19 (101916381): signal recognition particle 19 [K03105]
  SRPRA (101911241): SRP receptor alpha subunit [K13431]
  SRPRB (101913683): SRP receptor beta subunit [K12272]
  GET3 (101916018): arsA arsenite transporter, ATP-binding, homolog 1 (bacterial) [K01551; EC 7.3.2.7, 7.3.-.-]
  GET4 (101923028): golgi to ER traffic protein 4 [K23387]
  SGTA (101913635): small glutamine rich tetratricopeptide repeat containing alpha [K16365]
  GET1 (101914034): tryptophan rich basic protein [K22384]
  TMEM208 (101924814): transmembrane protein 208 [K27164]
  SPCS1 (101923635): signal peptidase complex subunit 1 [K12946; EC 3.4.-.-]
  SPCS2 (101921142): signal peptidase complex subunit 2 [K12947; EC 3.4.-.-]
  SPCS3 (101913545): signal peptidase complex subunit 3 [K12948; EC 3.4.-.-]
  SEC11C (101920318): SEC11 homolog C, signal peptidase complex subunit [K13280; EC 3.4.21.89]
  SEC11A (101924765): SEC11 homolog A, signal peptidase complex subunit [K13280; EC 3.4.21.89]
  IMMP1L (101918097): inner mitochondrial membrane peptidase subunit 1 [K09647; EC 3.4.21.-]
  IMMP2L (101916785): inner mitochondrial membrane peptidase subunit 2 [K09648; EC 3.4.21.-]

The pathway described above: Protein export - Falco peregrinus (peregrine falcon)
KEGG pathway fpg03060
Class: Genetic Information Processing > Folding, sorting and degradation
